Organism: Zymomonas mobilis subsp. mobilis ATCC 10988. Proteins placed by automatic annotation (unreviewed entries).

Other members. Genes: Zmob_1327 (A0A0H3FZ89), Zmob_1337 (A0A0H3FZ97), Zmob_1328 (A0A0H3G7N2)

Pathway: Fe-Mo cofactor biosynthesis (cofactor biosynthesis) in Zymomonas mobilis subsp. mobilis ATCC 10988.
